Path2Models BMID000000142200: Metabolism of xenobiotics by cytochrome P450
Organism: Amphimedon queenslandica
22 reactions and 13 genes.
The model assigns no subsystems; reactions are grouped by the KEGG pathway of their KEGG reaction, so a group may be only a fragment of its pathway. Arrows are two-way because the pipeline did not curate directions.

1. 2-bromoacetaldehyde:glutathione S-(formylmethyl)transferase (MNXR60365_i), EC 2.5.1.18
   H(+) + bromide + S-(Formylmethyl)glutathione <=> glutathione + 2-Bromoacetaldehyde  (intracellular)
   Genes: 100632621 or LOC100632748 or LOC100632761 or LOC100633506 or LOC100633766 or LOC100639318 or 100641467 or LOC100641617
   KEGG R07116

2. 1,2-dibromoethane:glutathione ethylenetransferase (episulfonium-forming) (MNXR60364_i), EC 2.5.1.18
   2 H(+) + 2 bromide + Glutathione episulfonium ion <=> H(+) + glutathione + 1,2-dibromoethane  (intracellular)
   Genes: 100632621 or LOC100632748 or LOC100632761 or LOC100633506 or LOC100633766 or LOC100639318 or 100641467 or LOC100641617
   KEGG R07113

3. trichloroethene:glutathione S-(1,2-dichlorovinyl)transferase (MNXR42557_i), EC 2.5.1.18
   H(+) + Cl(-) + DCVG <=> trichloroethene + glutathione  (intracellular)
   Genes: 100632621 or LOC100632748 or LOC100632761 or LOC100633506 or LOC100633766 or LOC100639318 or 100641467 or LOC100641617
   KEGG R07100

4. 2,3-dihydro-2-S-glutathionyl-3-hydroxy bromobenzene glutathione-lyase (epoxide-forming) (MNXR42537_i), EC 2.5.1.18
   Bromobenzene-2,3-oxide + glutathione <=> 2,3-Dihydro-2-S-glutathionyl-3-hydroxy bromobenzene  (intracellular)
   Genes: 100632621 or LOC100632748 or LOC100632761 or LOC100633506 or LOC100633766 or LOC100639318 or 100641467 or LOC100641617
   KEGG R07070

5. 1,1-dichloroethylene-epoxide:glutathione S-(chloroepoxyethyl)transferase [2-(S-glutathionyl)acetyl-chloride-forming] (MNXR42551_i), EC 2.5.1.18
   H(+) + Cl(-) + 2-(S-Glutathionyl)acetyl chloride <=> glutathione + 1,1-Dichloroethylene epoxide  (intracellular)
   Genes: 100632621 or LOC100632748 or LOC100632761 or LOC100633506 or LOC100633766 or LOC100639318 or 100641467 or LOC100641617
   KEGG R07092

6. S-(2,2-dichloro-1-hydroxy)ethyl-glutathione 2,2-dichloroacetaldehyde-lyase (glutathione-forming) (MNXR42550_i), EC 2.5.1.18
   2,2-Dichloroacetaldehyde + glutathione <=> S-(2,2-Dichloro-1-hydroxy)ethyl glutathione  (intracellular)
   Genes: 100632621 or LOC100632748 or LOC100632761 or LOC100633506 or LOC100633766 or LOC100639318 or 100641467 or LOC100641617
   KEGG R07091

7. chloroacetyl-chloride:glutathione S-chloroacetyltransferase (MNXR42552_i), EC 2.5.1.18
   H(+) + Cl(-) + S-(2-Chloroacetyl)glutathione <=> Chloroacetyl chloride + glutathione  (intracellular)
   Genes: 100632621 or LOC100632748 or LOC100632761 or LOC100633506 or LOC100633766 or LOC100639318 or 100641467 or LOC100641617
   KEGG R07093

8. 2-(S-glutathionyl)acetyl-chloride:glutathione 2-(S-glutathionyl)acetyltransferase (MNXR44005_i), EC 2.5.1.18
   H(+) + Cl(-) + 2-(S-Glutathionyl)acetyl glutathione <=> glutathione + 2-(S-Glutathionyl)acetyl chloride  (intracellular)
   Genes: 100632621 or LOC100632748 or LOC100632761 or LOC100633506 or LOC100633766 or LOC100639318 or 100641467 or LOC100641617
   KEGG R07094

9. 3,4-dihydro-3-hydroxy-4-S-glutathionyl bromobenzene glutathione-lyase (epoxide-forming) (MNXR42536_i), EC 2.5.1.18
   Bromobenzene-3,4-oxide + glutathione <=> 3,4-Dihydro-3-hydroxy-4-S-glutathionyl bromobenzene  (intracellular)
   Genes: 100632621 or LOC100632748 or LOC100632761 or LOC100633506 or LOC100633766 or LOC100639318 or 100641467 or LOC100641617
   KEGG R07069

10. 1-nitro-7-glutathionyl-8-hydroxy-7,8-dihydronaphthalene glutathione-lyase (epoxide-forming) (MNXR42507_i), EC 2.5.1.18
   1-Nitronaphthalene-7,8-oxide + glutathione <=> 1-Nitro-7-glutathionyl-8-hydroxy-7,8-dihydronaphthalene  (intracellular)
   Genes: 100632621 or LOC100632748 or LOC100632761 or LOC100633506 or LOC100633766 or LOC100639318 or 100641467 or LOC100641617
   KEGG R07024

11. 1-nitro-7-hydroxy-8-glutathionyl-7,8-dihydronaphthalene glutathione-lyase (epoxide-forming) (MNXR42506_i), EC 2.5.1.18
   1-Nitronaphthalene-7,8-oxide + glutathione <=> 1-Nitro-7-hydroxy-8-glutathionyl-7,8-dihydronaphthalene  (intracellular)
   Genes: 100632621 or LOC100632748 or LOC100632761 or LOC100633506 or LOC100633766 or LOC100639318 or 100641467 or LOC100641617
   KEGG R07023

12. 1-nitro-5-hydroxy-6-glutathionyl-5,6-dihydronaphthalene glutathione-lyase (epoxide-forming) (MNXR42508_i), EC 2.5.1.18
   1-Nitronaphthalene-5,6-oxide + glutathione <=> 1-Nitro-5-hydroxy-6-glutathionyl-5,6-dihydronaphthalene  (intracellular)
   Genes: 100632621 or LOC100632748 or LOC100632761 or LOC100633506 or LOC100633766 or LOC100639318 or 100641467 or LOC100641617
   KEGG R07025

13. 1-nitro-5-glutathionyl-6-hydroxy-5,6-dihydronaphthalene glutathione-lyase (epoxide-forming) (MNXR42509_i), EC 2.5.1.18
   1-Nitronaphthalene-5,6-oxide + glutathione <=> 1-Nitro-5-glutathionyl-6-hydroxy-5,6-dihydronaphthalene  (intracellular)
   Genes: 100632621 or LOC100632748 or LOC100632761 or LOC100633506 or LOC100633766 or LOC100639318 or 100641467 or LOC100641617
   KEGG R07026

14. glutathione-S-transferase (MNXR61138_i), EC 2.5.1.18
   glutathione + aflatoxin B1 exo-8,9-epoxide <=> Aflatoxin B1exo-8,9-epoxide-GSH  (intracellular)
   Genes: 100632621 or LOC100632748 or LOC100632761 or LOC100633506 or LOC100633766 or LOC100639318 or 100641467 or LOC100641617
   KEGG R09409

15. 7,8-dihydro-7-hydroxy-8-S-glutathionyl-benzo[a]pyrene hydrolase (MNXR42544_i), EC 2.5.1.18
   H2O + 7,8-Dihydro-7-hydroxy-8-S-glutathionyl-benzo[a]pyrene <=> Benzo[a]pyrene-7,8-diol + glutathione  (intracellular)
   Genes: 100632621 or LOC100632748 or LOC100632761 or LOC100633506 or LOC100633766 or LOC100639318 or 100641467 or LOC100641617
   KEGG R07084

16. 4,5-dihydro-4-hydroxy-5-S-glutathionyl-benzo[a]pyrene glutathione-lyase (epoxide-forming) (MNXR42543_i), EC 2.5.1.18
   glutathione + Benzo[a]pyrene-4,5-oxide <=> 4,5-Dihydro-4-hydroxy-5-S-glutathionyl-benzo[a]pyrene  (intracellular)
   Genes: 100632621 or LOC100632748 or LOC100632761 or LOC100633506 or LOC100633766 or LOC100639318 or 100641467 or LOC100641617
   KEGG R07083

17. (1S)-hydroxy-(2S)-glutathionyl-1,2-dihydronaphthalene glutathione-lyase (epoxide-forming) (MNXR42496_i), EC 2.5.1.18
   (1S,2R)-Naphthalene 1,2-oxide + glutathione <=> (1S)-Hydroxy-(2S)-glutathionyl-1,2-dihydronaphthalene  (intracellular)
   Genes: 100632621 or LOC100632748 or LOC100632761 or LOC100633506 or LOC100633766 or LOC100639318 or 100641467 or LOC100641617
   KEGG R07004

18. (1R)-glutathionyl-(2R)-hydroxy-1,2-dihydronaphthalene glutathione-lyase (epoxide-forming) (MNXR42495_i), EC 2.5.1.18
   (1S,2R)-Naphthalene 1,2-oxide + glutathione <=> (1R)-Glutathionyl-(2R)-hydroxy-1,2-dihydronaphthalene  (intracellular)
   Genes: 100632621 or LOC100632748 or LOC100632761 or LOC100633506 or LOC100633766 or LOC100639318 or 100641467 or LOC100641617
   KEGG R07003

19. (1R)-hydroxy-(2R)-glutathionyl-1,2-dihydronaphthalene glutathione-lyase (epoxide-forming) (MNXR42494_i), EC 2.5.1.18
   (1R,2S)-naphthalene 1,2-oxide + glutathione <=> (1R)-Hydroxy-(2R)-glutathionyl-1,2-dihydronaphthalene  (intracellular)
   Genes: 100632621 or LOC100632748 or LOC100632761 or LOC100633506 or LOC100633766 or LOC100639318 or 100641467 or LOC100641617
   KEGG R07002

20. trichloroethanol:NAD+ oxidoreductase (MNXR17153_i), EC 1.1.1.1
   H2O + 2,2,2-trichloroethanol + NAD(+) <=> H(+) + NADH(2-) + chloral hydrate  (intracellular)
   Genes: LOC100639365 or LOC100641833
   KEGG R07105

21. 1,2-Dihydronaphthalene-1,2-diol dehydrogenase (MNXR17070_i), EC 1.3.1.20
   H(+) + NADPH + naphthalene-1,2-diol <=> (1R,2S)-1,2-dihydronaphthalene-1,2-diol + NADP(+)  (intracellular)
   Genes: LOC100640874 or LOC100640997
   KEGG R07015

22. carbonyl reductase (MNXR12177_i), EC 1.1.1.146, 1.1.1.184, 1.3.1.20
   H(+) + 4-(N-nitrosomethylamino)-1-(3-pyridyl)butan-1-one + NADPH <=> 4-(Methylnitrosamino)-1-(3-pyridyl)-1-butanol + NADP(+)  (intracellular)
   Genes: LOC100637791
   KEGG R09420

Genes: 100632621, LOC100632748, LOC100632761, LOC100633506, LOC100633766, LOC100639318, 100641467, LOC100641617, LOC100639365, LOC100641833, LOC100640874, LOC100640997, LOC100637791